Organism: Bradyrhizobium forestalis. Proteins placed by automatic annotation (unreviewed entries).

Sub-pathway: GDP-L-fucose from GDP-alpha-D-mannose
Step 2 of 2: GDP-L-fucose synthase (EC 1.1.1.271). Genes: fcl (CVM73_20195, A0A2M8R6Q2), fcl (CVM73_08770, A0A2M8RD53)
  GDP-beta-L-fucose + NADP(+) = GDP-4-dehydro-alpha-D-rhamnose + NADPH + H(+) [RHEA:18885]

Pathway: GDP-L-fucose biosynthesis via de novo pathway (nucleotide-sugar biosynthesis) in Bradyrhizobium forestalis.
